MapMan bin: Polyamine metabolism > putrescine biosynthesis > cytosolic pathway
Species: Cucumis sativus
Database: MapMan bin assignment (MapMan store resource 536)
Identifier: 8.1.2
Parent bin: Polyamine metabolism > putrescine biosynthesis
Child terms with annotated genes: Polyamine metabolism > putrescine biosynthesis > cytosolic pathway > ornithine decarboxylase (1)

Polyamine metabolism > putrescine biosynthesis > cytosolic pathway > ornithine decarboxylase (1):
csav3_2g024480
